Phosphonate and phosphinate metabolism - Acromyrmex echinatior (Panamanian leafcutter ant)
KEGG pathway aec00440
Organism: Acromyrmex echinatior (Panamanian leafcutter ant) (Eukaryotes > Animals > Insects > Hymenoptera)
Genes are placed on KEGG's reference pathway by orthology. The organism may not use every step.
Class: Metabolism > Metabolism of other amino acids

## Reactions
2-Aminoethylphosphonate => CMP-2-aminoethylphosphonate. CTP + 2-Aminoethylphosphonate <=> Diphosphate + CMP-2-aminoethylphosphonate (R04247, EC 2.7.7.14). Catalysed by ethanolamine-phosphate cytidylyltransferase: Pect (105150682).
CMP-2-aminoethylphosphonate => Diacylglyceryl-2-aminoethylphosphonate. CMP-2-aminoethylphosphonate + 1,2-Diacyl-sn-glycerol <=> CMP + Diacylglyceryl-2-aminoethylphosphonate (R04920, EC 2.7.8.1). Catalysed by ethanolaminephosphotransferase: 105145817; choline/ethanolamine phosphotransferase: bbc (105144198).
N-Trimethyl-2-aminoethylphosphonate => CMP-N-trimethyl-2-aminoethylphosphonate. CTP + N-Trimethyl-2-aminoethylphosphonate <=> Diphosphate + CMP-N-trimethyl-2-aminoethylphosphonate (R02590, EC 2.7.7.15). Catalysed by choline-phosphate cytidylyltransferase: 105144512.
CMP-N-trimethyl-2-aminoethylphosphonate => Diacylglyceryl-N-trimethyl-2-aminoethylphosphonate. CMP-N-trimethyl-2-aminoethylphosphonate + 1,2-Diacyl-sn-glycerol <=> CMP + Diacylglyceryl-N-trimethyl-2-aminoethylphosphonate (R04922, EC 2.7.8.2). Catalysed by choline/ethanolamine phosphotransferase: bbc.
